Oxidoreductases: acting on the CH-OH group of donors (EC 1.1) in the metabolic network rhea_YARLI of Yarrowia lipolytica (strain CLIB 122 / E 150) (Yeast) (Candida lipolytica)

- shikimate dehydrogenase (NADP(+)): NADP(+) + shikimate <=> NADPH + H(+) + 3-dehydroshikimate [generic compartment 1]. Genes: ARO1. EC 1.1.1.25
- 3-isopropylmalate dehydrogenase: NADH + CO2 + 4-methyl-2-oxopentanoate <=> NAD(+) + (2R,3S)-3-isopropylmalate [generic compartment 1]. Genes: LEU2. EC 1.1.1.85
- alcohol dehydrogenase: a secondary alcohol + NAD(+) <=> NADH + a ketone [generic compartment 1]. Genes: ADH2. EC 1.1.1.1
- very-long-chain 3-oxoacyl-CoA reductase: NADP(+) + a (3R)-3-hydroxyacyl-CoA <=> NADPH + a very-long-chain 3-oxoacyl-CoA [generic compartment 1]. Genes: YALI0A06787g. EC 1.1.1.330
- 3-dehydrosphinganine reductase: sphinganine + NADP(+) <=> NADPH + H(+) + 3-oxosphinganine [generic compartment 1]. Genes: TSC10. EC 1.1.1.102
- 3beta-hydroxysteroid 3-dehydrogenase: NADP(+) + a 3beta-hydroxysteroid <=> a 3-oxosteroid + NADPH [generic compartment 1]. Genes: ERG27. EC 1.1.1.270
- mannitol 2-dehydrogenase (NADP(+)): D-fructose + NADPH + H(+) <=> D-mannitol + NADP(+) [generic compartment 1]. Genes: YALI0B16192g. EC 1.1.1.138
- D-arabinono-1,4-lactone oxidase: D-arabinono-1,4-lactone + O2 <=> dehydro-D-arabinono-1,4-lactone + H(+) + H2O2 [generic compartment 1]. Genes: ALO1. EC 1.1.3.37
- glycerol-3-phosphate dehydrogenase (NAD(+)): NADH + H(+) + dihydroxyacetone phosphate <=> NAD(+) + sn-glycerol 3-phosphate [generic compartment 1]. Genes: GPD1. EC 1.1.1.8
